phosphate acquisition

Organism: Zea mays Oh7B
Source: MaizeGDB_E2P2_Oh7B E2P2 pathway table (computationally predicted pathway/genome database)

Steps:
1. a phosphate monoester + H2O => an alcohol + phosphate (EC 3.1.3.2; ACID-PHOSPHATASE-RXN)
   enzyme: acid phosphatase, encoded by Zm00038ab010520, Zm00038ab010530, Zm00038ab016450, Zm00038ab040540, Zm00038ab050300, Zm00038ab055040, Zm00038ab055050, Zm00038ab154350, Zm00038ab157750, Zm00038ab204790, Zm00038ab204850, Zm00038ab205390, Zm00038ab276640, Zm00038ab283800, Zm00038ab289930, Zm00038ab289940, Zm00038ab304440, Zm00038ab338420, Zm00038ab347500, Zm00038ab354730, Zm00038ab358260, Zm00038ab370070, Zm00038ab382070, Zm00038ab382130, Zm00038ab382160, Zm00038ab386320, Zm00038ab393460, Zm00038ab398870, Zm00038ab403670, Zm00038ab407540, Zm00038ab432460

Genes (31): Zm00038ab010520, Zm00038ab010530, Zm00038ab016450, Zm00038ab040540, Zm00038ab050300, Zm00038ab055040, Zm00038ab055050, Zm00038ab154350, Zm00038ab157750, Zm00038ab204790, Zm00038ab204850, Zm00038ab205390, Zm00038ab276640, Zm00038ab283800, Zm00038ab289930, Zm00038ab289940, Zm00038ab304440, Zm00038ab338420, Zm00038ab347500, Zm00038ab354730, Zm00038ab358260, Zm00038ab370070, Zm00038ab382070, Zm00038ab382130, Zm00038ab382160, Zm00038ab386320, Zm00038ab393460, Zm00038ab398870, Zm00038ab403670, Zm00038ab407540, Zm00038ab432460

Identifier: PWY-6348
Pathway class: Phosphorus Compound Metabolism
Evidence in the reference record: computational

Summary (from the reference record of this pathway):
General Background Plant growth and development requires macro and micronutrients, some of which are available only from external sources like the soil in which they grow. Phosphorous is one such essential macronutrient, it is usually absorbed and utilized by the plants in the form of phosphate (also known as inorganic phosphate, or Pi) [PMID 18713395]. Many soils are deficient in phosphate, leading to phosphate starvation for plants growing in them. Plants develop several strategies to overcome phosphate limitation, including morphological, biochemical and physiological responses to enhance the acquisition of this vital macronutrient. These combined responses enhance the chances of plants to survive the prospects of phosphate starvation. Due to continous leaching, ancient soils are known to become limited in the availability of phosphate. Once absorbed, the phosphate is utilized inside the cells at optimum cellular concentration for the various developmental and biochemical processes. Phosphate acquisition is a complicated process and has various modified routes. The phosphate homeostasis is maintained by acquisition, limited consumption and effective recycling, when the supply and demand is not equitable. The molecular basis for these strategies is being studied in a number of species [PMID 19168668]. The Gulf Ryegrass is an ideal model plant as it hyperaccumulates phosphate utilizing multiple acquisition and mobilization systems under varying phosphate regimes [PMID 1882180]. In some plants the chief enzymes that partcipate in the transport and recycling of phosphate are developmentally regulated [PMID 12021284]. About This Pathway The Purple Acid Phosphatases (PAP's) are said to play a role in phosphate salvaging when cells are depleted or starved of phosphate and under oxidative stress. Thus PAP's are crucial for the cellular metabolism and energy transduction processes. PAP's have also been isolated from mammalian and fungal sources, although the physiological function of these enzymes has yet to be established [PMID 10510276]. Genes encoding such enzymes are also present in some bacteria, including cyanobacteria, but their role is not clear. It has been suggested that they prevent damage caused by generated by invaded host cells (mycobacteria) or by the light-harvesting complex (cyanobacteria) [PMID 11024303]. However, the enzyme of Burkholderia cenocepacia J2315 is induced by lack of phosphate and excreted from the cell, suggesting it may be involved in phosphate acquisition [PMID 19376213]. The PAP enzymes may exist in two forms: the inactive purple form, where the redox-active iron is in the ferric state, and the active pink form, where the iron is reduced to the ferrous state.The PAP's are expressed in a tissue specific manner and often exist as isozymes [PMID 16244908, 15375722]. The isozymes exhibit variation in molecular structure, substrate specficity and localization. Some PAP's, such as alkaline peroxidase / purple acid phosphatase from Solanum lycopersicum, are multifunctional enzymes that have both a purple acid phosphatase and an alkaline peroxidase function. These enzymes are hypothesized to function in the production of reactive oxygen species (ROS) [PMID 12473124]. The phosphatase and oxygen radical-generating activities of PAP's are functionally independent, similar to those of mammalian PAP [PMID 11890682].
